Path2Models BMID000000140771: Benzoxazinoid biosynthesis
Organism: Acinetobacter sp. (strain ADP1)
1 reaction and 2 genes.
The model assigns no subsystems; reactions are grouped by the KEGG pathway of their KEGG reaction, so a group may be only a fragment of its pathway. Arrows are two-way because the pipeline did not curate directions.

reaction | equation | compartment | EC | gene rule | PMID
(1S,2R)-1-C-(indol-3-yl)glycerol 3-phosphate D-glyceraldehyde-3-phosphate-lyase | indole + D-glyceraldehyde 3-phosphate <=> (1S,2R)-1-C-(indol-3-yl)glycerol 3-phosphate(2-) | intracellular | 4.1.2.8, 4.2.1.20 | trpA or MetaCyc_GJVV_599_MONOMER | -

Genes: trpA, MetaCyc_GJVV_599_MONOMER